Alanine, aspartate and glutamate metabolism - Vibrio lentus
KEGG pathway vle00250
Organism: Vibrio lentus (Prokaryotes > Bacteria > other Gammaproteobacteria > Vibrio)
Derived from the reference map by orthology, which does not show that the pathway is active here.
Class: Metabolism > Amino acid metabolism

GABA (gamma-Aminobutyrate) shunt (module M00027, partly present)
(1) L-Glutamate => 4-Aminobutanoate. L-Glutamate <=> 4-Aminobutanoate + CO2 (R00261, EC 4.1.1.15). Catalysed by glutamate decarboxylase: ISX51_11745, ISX51_21255.
(2) 4-Aminobutanoate <=> Succinate semialdehyde. Reaction R01648 or R10178. No gene is listed for this step.
(3) Succinate semialdehyde => Succinate. Succinate semialdehyde + NAD+ + H2O <=> Succinate + NADH + H+ (R00713, EC 1.2.1.16). Catalysed by succinate-semialdehyde dehydrogenase / glutarate-semialdehyde dehydrogenase: ISX51_16695. Alternatively: Succinate semialdehyde + NADP+ + H2O <=> Succinate + NADPH + H+ (R00714, EC 1.2.1.16, 1.2.1.79). Catalysed by succinate-semialdehyde dehydrogenase / glutarate-semialdehyde dehydrogenase: ISX51_16695.

Further reactions
* L-Glutamate <=> Ammonia + 2-Oxoglutarate. L-Glutamate + NAD+ + H2O <=> 2-Oxoglutarate + Ammonia + NADH + H+ (R00243, EC 1.4.1.2). Catalysed by glutamate dehydrogenase: ISX51_15605.
* L-Glutamate <=> Ammonia + 2-Oxoglutarate. L-Glutamate + NADP+ + H2O <=> 2-Oxoglutarate + Ammonia + NADPH + H+ (R00248, EC 1.4.1.13). Catalysed by glutamate synthase (NADPH) large chain: gltB (ISX51_09405), gltB (ISX51_09415); glutamate synthase (NADPH) small chain: ISX51_09400, ISX51_09410.
* L-Glutamine + 2-Oxoglutarate => L-Glutamate. 2 L-Glutamate + NADP+ <=> L-Glutamine + 2-Oxoglutarate + NADPH + H+ (R00114, EC 1.4.1.13). Catalysed by glutamate synthase (NADPH) large chain: gltB; glutamate synthase (NADPH) small chain: ISX51_09400, ISX51_09410.
* L-Glutamate => L-Glutamine. ATP + L-Glutamate + Ammonia <=> ADP + Orthophosphate + L-Glutamine (R00253, EC 6.3.1.2). Catalysed by glutamine synthetase: glnA (ISX51_00970).
* L-Glutamine => Ammonia + L-Glutamate. L-Glutamine + H2O <=> L-Glutamate + Ammonia (R00256, EC 3.5.1.2, 6.3.5.5). Catalysed by glutaminase: glsB (ISX51_03520); carbamoyl-phosphate synthase large subunit: carB (ISX51_09355); carbamoyl-phosphate synthase small subunit: carA (ISX51_09350).
* L-Glutamine => Carbamoyl phosphate. 2 ATP + L-Glutamine + HCO3- + H2O <=> 2 ADP + Orthophosphate + L-Glutamate + Carbamoyl phosphate (R00575, EC 6.3.5.5). Catalysed by carbamoyl-phosphate synthase large subunit: carB; carbamoyl-phosphate synthase small subunit: carA.
* L-Glutamine => D-Glucosamine 6-phosphate. L-Glutamine + D-Fructose 6-phosphate <=> L-Glutamate + D-Glucosamine 6-phosphate (R00768, EC 2.6.1.16). Catalysed by glutamine---fructose-6-phosphate transaminase (isomerizing): glmS (ISX51_09025).
* L-Glutamine => 5-Phosphoribosylamine. 5-Phosphoribosylamine + Diphosphate + L-Glutamate <=> L-Glutamine + 5-Phospho-alpha-D-ribose 1-diphosphate + H2O (R01072, EC 2.4.2.14). Catalysed by amidophosphoribosyltransferase: purF (ISX51_05930).
* (S)-1-Pyrroline-5-carboxylate <=> L-Glutamate. (S)-1-Pyrroline-5-carboxylate + NAD+ + 2 H2O <=> L-Glutamate + NADH + H+ (R00707, EC 1.2.1.88). Catalysed by RHH-type transcriptional regulator, proline utilization regulon repressor / proline dehydrogenase / delta 1-pyrroline-5-carboxylate dehydrogenase: putA (ISX51_22795).
* (S)-1-Pyrroline-5-carboxylate <=> L-Glutamate. (S)-1-Pyrroline-5-carboxylate + NADP+ + 2 H2O <=> L-Glutamate + NADPH + H+ (R00708, EC 1.2.1.88). Catalysed by RHH-type transcriptional regulator, proline utilization regulon repressor / proline dehydrogenase / delta 1-pyrroline-5-carboxylate dehydrogenase: putA.
* L-Alanine <=> Pyruvate. L-Alanine + 2-Oxoglutarate <=> Pyruvate + L-Glutamate (R00258, EC 2.6.1.2). Catalysed by alanine-synthesizing transaminase: ISX51_11560.
* Pyruvate => L-Alanine. L-Alanine + NAD+ + H2O <=> Pyruvate + Ammonia + NADH + H+ (R00396, EC 1.4.1.1). Catalysed by alanine dehydrogenase: ald (ISX51_12455).
* L-Alanine => Pyruvate. L-Alanine + Glyoxylate <=> Pyruvate + Glycine (R00369, EC 2.6.1.44). Catalysed by alanine-glyoxylate transaminase / serine-glyoxylate transaminase / serine-pyruvate transaminase: ISX51_08650.
* L-Aspartate <=> Oxaloacetate. L-Aspartate + 2-Oxoglutarate <=> Oxaloacetate + L-Glutamate (R00355, EC 2.6.1.1). Catalysed by aspartate aminotransferase: ISX51_18670.
* L-Aspartate => Oxaloacetate. L-Aspartate + H2O + Oxygen <=> Oxaloacetate + Ammonia + Hydrogen peroxide (R00357, EC 1.4.3.16). Catalysed by L-aspartate oxidase: nadB (ISX51_03730).
* L-Aspartate => L-Alanine. L-Aspartate <=> L-Alanine + CO2 (R00397, EC 4.1.1.12). Catalysed by aspartate 4-decarboxylase: ISX51_17775.
* L-Asparagine => L-Aspartate. L-Asparagine + H2O <=> L-Aspartate + Ammonia (R00485, EC 3.5.1.1). Catalysed by L-asparaginase: ansA (ISX51_06045); L-asparaginase / beta-aspartyl-peptidase: ISX51_02480.
* L-Aspartate => Fumarate. L-Aspartate <=> Fumarate + Ammonia (R00490, EC 4.3.1.1). Catalysed by aspartate ammonia-lyase: aspA (ISX51_02835).
* L-Aspartate <=> L-Asparagine. ATP + L-Aspartate + L-Glutamine + H2O <=> AMP + Diphosphate + L-Asparagine + L-Glutamate (R00578, EC 6.3.5.4). Catalysed by asparagine synthase (glutamine-hydrolysing): asnB (ISX51_05585).
* L-Aspartate => N6-(1,2-Dicarboxyethyl)-AMP. GTP + IMP + L-Aspartate <=> GDP + Orthophosphate + N6-(1,2-Dicarboxyethyl)-AMP (R01135, EC 6.3.4.4). Catalysed by adenylosuccinate synthase: ISX51_00120, ISX51_14390.
* N6-(1,2-Dicarboxyethyl)-AMP => Fumarate. N6-(1,2-Dicarboxyethyl)-AMP <=> Fumarate + AMP (R01083, EC 4.3.2.2). Catalysed by adenylosuccinate lyase: purB (ISX51_12525).
* L-Aspartate => N-Carbamoyl-L-aspartate. Carbamoyl phosphate + L-Aspartate <=> Orthophosphate + N-Carbamoyl-L-aspartate (R01397, EC 2.1.3.2). Catalysed by aspartate carbamoyltransferase catalytic subunit: pyrB (ISX51_01975), pyrB (ISX51_02870); aspartate carbamoyltransferase regulatory subunit: pyrI (ISX51_01980), pyrI (ISX51_02875).
* L-Aspartate => N-(L-Arginino)succinate. ATP + L-Citrulline + L-Aspartate <=> AMP + Diphosphate + N-(L-Arginino)succinate (R01954, EC 6.3.4.5). Catalysed by argininosuccinate synthase: ISX51_02665.
* N-(L-Arginino)succinate => Fumarate. N-(L-Arginino)succinate <=> Fumarate + L-Arginine (R01086, EC 4.3.2.1). Catalysed by argininosuccinate lyase / amino-acid N-acetyltransferase: argH (ISX51_02660).
